MapMan bin: Solute transport > primary active transport > VHP PPase family
Species: Punica granatum
Database: MapMan bin assignment (PLAZA 5.0)
Identifier: 24.1.4
Parent bin: Solute transport > primary active transport
Child terms with annotated genes: Solute transport > primary active transport > VHP PPase family > proton-translocating pyrophosphatase (VHP1) (3); Solute transport > primary active transport > VHP PPase family > proton-translocating pyrophosphatase (VHP2) (1)

Solute transport > primary active transport > VHP PPase family > proton-translocating pyrophosphatase (VHP1) (3):
- PGR031G2515
- PGR102G3115
- PGR083G2329

Solute transport > primary active transport > VHP PPase family > proton-translocating pyrophosphatase (VHP2) (1):
PGR031G2391
